A KEGG organism pathway
Organism: Mycobacterium stomatepiae (Prokaryotes > Bacteria > Actinomycetota > Mycobacterium)
The steps and any description are KEGG's general ones. This genome's genes are matched to them by orthology.

Reaction sequence 1
(1) Acetyl-CoA + Oxaloacetate <=> Citrate. Citrate + CoA <=> Acetyl-CoA + H2O + Oxaloacetate (R00351, EC 2.3.3.1, 2.3.3.5). Catalysed by citrate synthase: citA (MSTO_48730), gltA2 (MSTO_48750); 2-methylcitrate synthase: prpc (MSTO_51770).
(2) Citrate <=> Isocitrate. Citrate <=> cis-Aconitate + H2O (R01325, EC 4.2.1.3). Catalysed by aconitate hydratase A / 2-methylisocitrate dehydratase: acn (MSTO_12320). Then: Isocitrate <=> cis-Aconitate + H2O (R01900, EC 4.2.1.3). Catalysed by aconitate hydratase A / 2-methylisocitrate dehydratase: acn. Alternatively: Citrate <=> Isocitrate (R01324, EC 4.2.1.3). Catalysed by aconitate hydratase A / 2-methylisocitrate dehydratase: acn.
(3) Isocitrate => 2-Oxoglutarate. Isocitrate + NADP+ <=> Oxalosuccinate + NADPH + H+ (R01899, EC 1.1.1.42). Catalysed by isocitrate dehydrogenase: icd (MSTO_26890), icd2 (MSTO_26900). Then: Oxalosuccinate <=> 2-Oxoglutarate + CO2 (R00268, EC 1.1.1.42). Catalysed by isocitrate dehydrogenase: icd, icd2. Alternatively: Isocitrate + NADP+ <=> 2-Oxoglutarate + CO2 + NADPH + H+ (R00267, EC 1.1.1.42). Catalysed by isocitrate dehydrogenase: icd, icd2.
(4) 2-Oxoglutarate + Enzyme N6-(lipoyl)lysine => [Dihydrolipoyllysine-residue succinyltransferase] S-succinyldihydrolipoyllysine. 2-Oxoglutarate + Thiamin diphosphate <=> 3-Carboxy-1-hydroxypropyl-ThPP + CO2 (R00621, EC 1.2.4.2). Catalysed by multifunctional 2-oxoglutarate metabolism enzyme: kgd (MSTO_53060). Then: 3-Carboxy-1-hydroxypropyl-ThPP + Enzyme N6-(lipoyl)lysine <=> [Dihydrolipoyllysine-residue succinyltransferase] S-succinyldihydrolipoyllysine + Thiamin diphosphate (R03316, EC 1.2.4.2). Catalysed by multifunctional 2-oxoglutarate metabolism enzyme: kgd. Alternatively: 2-Oxoglutarate + Enzyme N6-(lipoyl)lysine <=> [Dihydrolipoyllysine-residue succinyltransferase] S-succinyldihydrolipoyllysine + CO2 (R01700, EC 1.2.4.2). Catalysed by multifunctional 2-oxoglutarate metabolism enzyme: kgd.
(5) [Dihydrolipoyllysine-residue succinyltransferase] S-succinyldihydrolipoyllysine <=> Succinyl-CoA + Enzyme N6-(dihydrolipoyl)lysine. Succinyl-CoA + Enzyme N6-(dihydrolipoyl)lysine <=> CoA + [Dihydrolipoyllysine-residue succinyltransferase] S-succinyldihydrolipoyllysine (R02570, EC 2.3.1.61). Catalysed by multifunctional 2-oxoglutarate metabolism enzyme: kgd.
(6) Enzyme N6-(dihydrolipoyl)lysine <=> Enzyme N6-(lipoyl)lysine. Enzyme N6-(dihydrolipoyl)lysine + NAD+ <=> Enzyme N6-(lipoyl)lysine + NADH + H+ (R07618, EC 1.8.1.4). Catalysed by dihydrolipoyl dehydrogenase: lpd (MSTO_31820).
* Alternative to steps 4-5: 2-Oxoglutarate <=> Succinyl-CoA. 2 Reduced ferredoxin + Succinyl-CoA + CO2 + 2 H+ <=> 2 Oxidized ferredoxin + 2-Oxoglutarate + CoA (R01197, EC 1.2.7.11, 1.2.7.3). Catalysed by 2-oxoglutarate/2-oxoacid ferredoxin oxidoreductase subunit alpha: korA (MSTO_56440); 2-oxoglutarate/2-oxoacid ferredoxin oxidoreductase subunit beta: MSTO_56450.
(7) Succinyl-CoA <=> Succinate. ATP + Succinate + CoA <=> ADP + Orthophosphate + Succinyl-CoA (R00405, EC 6.2.1.5). Catalysed by succinyl-CoA synthetase alpha subunit: sucD (MSTO_49600); succinyl-CoA synthetase beta subunit: sucC (MSTO_49590).
(8) Succinate <=> Fumarate. Quinone + Succinate <=> Hydroquinone + Fumarate (R02164, EC 1.3.5.1). Catalysed by succinate dehydrogenase flavoprotein subunit: sdhA (MSTO_26630), MSTO_34470; succinate dehydrogenase iron-sulfur subunit: sdhB (MSTO_26650), MSTO_34480; succinate dehydrogenase cytochrome b subunit: MSTO_26610; succinate dehydrogenase membrane anchor subunit: sdhD (MSTO_26620).
(9) Fumarate <=> (S)-Malate. (S)-Malate <=> Fumarate + H2O (R01082, EC 4.2.1.2). Catalysed by fumarate hydratase, class II: fumC (MSTO_51360).
(10) (S)-Malate => Oxaloacetate. (S)-Malate + NAD+ <=> Oxaloacetate + NADH + H+ (R00342, EC 1.1.1.37). Catalysed by malate dehydrogenase: mdh (MSTO_52940). Alternatively: (S)-Malate + Quinone <=> Oxaloacetate + Hydroquinone (R00361, EC 1.1.5.4). Catalysed by malate dehydrogenase (quinone): mqo (MSTO_17170).

Reaction sequence 2
(1) Pyruvate + Thiamin diphosphate => 2-(alpha-Hydroxyethyl)thiamine diphosphate. Pyruvate + Thiamin diphosphate <=> 2-(alpha-Hydroxyethyl)thiamine diphosphate + CO2 (R00014, EC 1.2.4.1). Catalysed by pyruvate dehydrogenase E1 component subunit alpha: pdhA (MSTO_04670); pyruvate dehydrogenase E1 component subunit beta: acoB (MSTO_04660); pyruvate dehydrogenase E1 component: aceE (MSTO_01160).
(2) 2-(alpha-Hydroxyethyl)thiamine diphosphate + Enzyme N6-(lipoyl)lysine <=> [Dihydrolipoyllysine-residue acetyltransferase] S-acetyldihydrolipoyllysine + Thiamin diphosphate (R03270, EC 1.2.4.1). Catalysed by pyruvate dehydrogenase E1 component subunit alpha: pdhA; pyruvate dehydrogenase E1 component subunit beta: acoB; pyruvate dehydrogenase E1 component: aceE.
(3) [Dihydrolipoyllysine-residue acetyltransferase] S-acetyldihydrolipoyllysine <=> Acetyl-CoA + Enzyme N6-(dihydrolipoyl)lysine. Acetyl-CoA + Enzyme N6-(dihydrolipoyl)lysine <=> CoA + [Dihydrolipoyllysine-residue acetyltransferase] S-acetyldihydrolipoyllysine (R02569, EC 2.3.1.12). Catalysed by pyruvate dehydrogenase E2 component (dihydrolipoyllysine-residue acetyltransferase): MSTO_01800, MSTO_04640.
* Alternative to steps 1-3: Pyruvate => Acetyl-CoA. Pyruvate + CoA + NAD+ <=> Acetyl-CoA + CO2 + NADH + H+ (R00209, EC 1.2.1.104). Catalysed by pyruvate dehydrogenase E1 component subunit alpha: pdhA; pyruvate dehydrogenase E1 component subunit beta: acoB; pyruvate dehydrogenase E1 component: aceE; dihydrolipoyl dehydrogenase: lpd; pyruvate dehydrogenase E2 component (dihydrolipoyllysine-residue acetyltransferase): MSTO_01800, MSTO_04640. Alternatively: 2 Reduced ferredoxin + Acetyl-CoA + CO2 + 2 H+ <=> 2 Oxidized ferredoxin + Pyruvate + CoA (R01196, EC 1.2.7.1, 1.2.7.11). Catalysed by pyruvate ferredoxin oxidoreductase gamma subunit: MSTO_36520; 2-oxoglutarate/2-oxoacid ferredoxin oxidoreductase subunit alpha: korA; 2-oxoglutarate/2-oxoacid ferredoxin oxidoreductase subunit beta: MSTO_56450.
(4) Enzyme N6-(dihydrolipoyl)lysine <=> Enzyme N6-(lipoyl)lysine. Reaction R07618 (lpd), as in step 6 of reaction sequence 1.

Further reactions
* Oxaloacetate => Phosphoenolpyruvate. GTP + Oxaloacetate <=> GDP + Phosphoenolpyruvate + CO2 (R00431, EC 4.1.1.32). Catalysed by phosphoenolpyruvate carboxykinase (GTP): pckG (MSTO_35090).
* Oxaloacetate => Phosphoenolpyruvate. ITP + Oxaloacetate <=> IDP + Phosphoenolpyruvate + CO2 (R00726, EC 4.1.1.32). Catalysed by phosphoenolpyruvate carboxykinase (GTP): pckG.
* Pyruvate => Oxaloacetate. ATP + Pyruvate + HCO3- <=> ADP + Orthophosphate + Oxaloacetate (R00344, EC 6.4.1.1). Catalysed by pyruvate carboxylase subunit A: MSTO_23940.

The pathway described above: Citrate cycle (TCA cycle) - Mycobacterium stomatepiae
KEGG pathway msto00020
Class: Metabolism > Carbohydrate metabolism

Modules complete in this genome
* Citrate cycle, first carbon oxidation, oxaloacetate => 2-oxoglutarate (M00010)
* Citrate cycle, second carbon oxidation, 2-oxoglutarate => oxaloacetate (M00011)
* Gluconeogenesis, oxaloacetate => fructose-6P (M00003)
* Citrate cycle (TCA cycle, Krebs cycle) (M00009)
* Pyruvate oxidation, pyruvate => acetyl-CoA (M00307)
* Methylcitrate cycle (M00982)
